# Undibacterium sp. YM2

Carbohydrate-active enzymes of this genome, by CAZy family (locus or protein name [GenBank protein]).
Taxonomy ID: 2058625
Lineage: cellular organisms; Bacteria; Pseudomonadati; Pseudomonadota; Betaproteobacteria; Burkholderiales; Oxalobacteraceae; Undibacterium; unclassified Undibacterium
Glycoside Hydrolases (GH) in 61 proteins; GlycosylTransferases (GT) in 38 proteins; Polysaccharide Lyases (PL) in 6 proteins; Carbohydrate Esterases (CE) in 8 proteins; Carbohydrate-Binding Modules (CBM) in 11 proteins

GH1
  UNDYM_0132 [BBB64385.1]
  UNDYM_1030 [BBB65283.1]
GH2
  UNDYM_3167 [BBB67420.1]
  UNDYM_5111 [BBB69364.1]
  UNDYM_4652 (BgA) [BBB68905.1]
GH3
  UNDYM_0135 [BBB64388.1]
  UNDYM_1501 [BBB65754.1]
GH8
  UNDYM_1877 (BcsZ) [BBB66130.1]
GH10
  UNDYM_4535 [BBB68788.1]
GH12
  UNDYM_2622 [BBB66875.1]
GH13
  UNDYM_5400 (SusA) [BBB69653.1]
  UNDYM_5854 [BBB70107.1]
  UNDYM_5813 (fragment) [BBB70066.1]
  UNDYM_1075 (fragment) [BBB65328.1]
  UNDYM_1058 [BBB65311.1]
  UNDYM_3676 [BBB67929.1]
  UNDYM_1078 (AglA) [BBB65331.1]
GH13+CBM20
  UNDYM_5812 (fragment) [BBB70065.1]
GH16
  UNDYM_0134 [BBB64387.1]
GH16+CBM56
  UNDYM_3896 [BBB68149.1]
GH18
  UNDYM_0580 [BBB64833.1]
  UNDYM_0582 [BBB64835.1]
  UNDYM_5635 [BBB69888.1]
GH23
  UNDYM_0824 [BBB65077.1]
  UNDYM_5050 [BBB69303.1]
  UNDYM_2045 [BBB66298.1]
  UNDYM_4679 [BBB68932.1]
GH23+CBM50
  UNDYM_3290 [BBB67543.1]
GH25
  UNDYM_1721 [BBB65974.1]
GH28
  UNDYM_2685 [BBB66938.1]
  UNDYM_0235 [BBB64488.1]
  UNDYM_2663 [BBB66916.1]
GH28+CE8
  UNDYM_0234 [BBB64487.1]
GH31
  UNDYM_1059 [BBB65312.1]
GH31+CBM32+CBM51
  UNDYM_3851 [BBB68104.1]
GH43
  UNDYM_2653 (AbnA) [BBB66906.1]
GH43+CBM91
  UNDYM_4550 [BBB68803.1]
GH43+GH159
  UNDYM_2674 (fragment) [BBB66927.1]
GH43+GH35
  UNDYM_2686 (LacZ) [BBB66939.1]
GH44
  UNDYM_1333 [BBB65586.1]
GH47
  UNDYM_2615 [BBB66868.1]
GH51
  UNDYM_2654 [BBB66907.1]
GH65
  UNDYM_3597 [BBB67850.1]
GH73
  UNDYM_2031 (FlgJ) [BBB66284.1]
GH92
  UNDYM_2620 [BBB66873.1]
  UNDYM_2619 [BBB66872.1]
GH103
  UNDYM_3565 [BBB67818.1]
GH105
  UNDYM_4430 [BBB68683.1]
  UNDYM_2662 [BBB66915.1]
  UNDYM_2655 [BBB66908.1]
GH106
  UNDYM_2664 [BBB66917.1]
GH108
  UNDYM_3726 [BBB67979.1]
GH148
  UNDYM_2945 [BBB67198.1]
GH159
  UNDYM_2673 (fragment) [BBB66926.1]
GHnc
  UNDYM_2457 [BBB66710.1]
  UNDYM_5231 [BBB69484.1]
GT1
  UNDYM_5544 (RhlB) [BBB69797.1]
GT2
  UNDYM_1586 [BBB65839.1]
  UNDYM_2948 [BBB67201.1]
  UNDYM_2441 [BBB66694.1]
  UNDYM_4597 (WbbL) [BBB68850.1]
  UNDYM_2952 [BBB67205.1]
GT4
  UNDYM_2131 [BBB66384.1]
  UNDYM_5263 (WbpY) [BBB69516.1]
  UNDYM_3209 (WbpZ) [BBB67462.1]
  UNDYM_5262 (WbpZ) [BBB69515.1]
  UNDYM_5244 [BBB69497.1]
GT4+GT4
  UNDYM_5267 [BBB69520.1]
  UNDYM_5257 [BBB69510.1]
GT9
  UNDYM_3360 (WaaF) [BBB67613.1]
  UNDYM_4602 (Waac1) (fragment) [BBB68855.1]
GT19
  UNDYM_2559 (LpxB) [BBB66812.1]
GT26
  UNDYM_2943 (fragment) [BBB67196.1]
GT28
  UNDYM_0790 (MurG) [BBB65043.1]
  UNDYM_1241 [BBB65494.1]
GT30
  UNDYM_4610 (KdtA) [BBB68863.1]
GT41
  UNDYM_0605 [BBB64858.1]
  UNDYM_4677 [BBB68930.1]
  UNDYM_2254 [BBB66507.1]
  UNDYM_4045 [BBB68298.1]
GT51
  UNDYM_4502 (MtgA) [BBB68755.1]
  UNDYM_0464 (MrcA) [BBB64717.1]
  UNDYM_0500 [BBB64753.1]
  UNDYM_5573 (PbP) [BBB69826.1]
GT83
  UNDYM_2444 (fragment) [BBB66697.1]
  UNDYM_2446 (fragment) [BBB66699.1]
  UNDYM_2447 (fragment) [BBB66700.1]
  UNDYM_2831 [BBB67084.1]
GT84+GH189+GH94
  UNDYM_0751 [BBB65004.1]
GT104
  UNDYM_3142 [BBB67395.1]
GT119
  UNDYM_5232 (MrdB) [BBB69485.1]
  UNDYM_0789 (FtsW) [BBB65042.1]
GTnc
  UNDYM_2133 [BBB66386.1]
  UNDYM_2946 (HfsC) [BBB67199.1]
PL1
  UNDYM_3283 (PelB) (fragment) [BBB67536.1]
PL9
  UNDYM_0193 [BBB64446.1]
  UNDYM_1710 (PeL) [BBB65963.1]
PL11
  UNDYM_2687 (YesW) [BBB66940.1]
PL26
  UNDYM_2688 [BBB66941.1]
PL31
  UNDYM_4953 [BBB69206.1]
CE4
  UNDYM_0019 [BBB64272.1]
CE9
  UNDYM_1496 (NagA) [BBB65749.1]
CE11
  UNDYM_0798 (LpxC) [BBB65051.1]
CE12
  UNDYM_2691 [BBB66944.1]
  UNDYM_2690 [BBB66943.1]
  UNDYM_2657 [BBB66910.1]
  UNDYM_0233 [BBB64486.1]
CBM13
  UNDYM_3857 [BBB68110.1]
CBM32+CBM32
  UNDYM_4302 [BBB68555.1]
CBM48+GH13
  UNDYM_1076 (fragment) [BBB65329.1]
CBM50
  UNDYM_2207 [BBB66460.1]
  UNDYM_5418 [BBB69671.1]